L-cysteine biosynthesis in Ditibartonella apihabitans

Class: Amino-acid biosynthesis. Proteins placed by automatic annotation (unreviewed entries).

Sub-pathway: L-cysteine from L-serine
Step 1 of 2: serine O-acetyltransferase (EC 2.3.1.30). Genes: BBC0178_013060 (A0A1U9MB85)
  L-serine + acetyl-CoA = O-acetyl-L-serine + CoA [RHEA:24560]
